Organism: Quercus lobata
Source: MapMan bin assignment (PLAZA 5.0)

Transport protein (1):
QL01p023679

Sulfhydryl oxidase (1):
QL11p031741

MapMan bin: Coenzyme metabolism > iron-sulfur cluster assembly machinery > mitochondrial ISC system > export machinery
Identifier: 7.11.2.3
Parent bin: Coenzyme metabolism > iron-sulfur cluster assembly machinery > mitochondrial ISC system
Child terms with annotated genes: Coenzyme metabolism > iron-sulfur cluster assembly machinery > mitochondrial ISC system > export machinery > transport protein (ATM) (1); Coenzyme metabolism > iron-sulfur cluster assembly machinery > mitochondrial ISC system > export machinery > sulfhydryl oxidase (ERV1) (1)
